Organism: Triticum dicoccoides
Source: MapMan bin assignment (PLAZA 5.0)

Genes assigned to this bin (2):
- TRIDC2AG051280
- TRIDC2BG054940

MapMan bin: Protein biosynthesis > ribosome biogenesis > large ribosomal subunit (LSU) > LSU proteome > component RPL23a
Identifier: 17.1.2.1.24
Parent bin: Protein biosynthesis > ribosome biogenesis > large ribosomal subunit (LSU) > LSU proteome
